Pathway: Mitophagy - animal - Physeter macrocephalus (sperm whale)
KEGG pathway pcad04137
Organism: Physeter macrocephalus (sperm whale) (Eukaryotes > Animals > Mammals > Artiodactyla)
Derived from the reference map by orthology, which does not show that the pathway is active here.
Class: Cellular Processes > Transport and catabolism

## Interactions and regulation (reference wiring, genes placed by orthology)
  Key: -> activation, -| inhibition, => induced expression, =| repressed expression, --- binding, -+- dissociation, ..> indirect effect, -/- lost interaction, ... state change.
  AMFR -> the complex of UBA52 group (UBA52, RPS27A, UBB, 102981131 [RP-S27Ae], 102995139 [RP-S27Ae]) + MFN1 group (MFN1, MFN2, RHOT1, RHOT2, FKBP8, TOMM70, 102977637 [MFN1]) (ubiquitination)
  SMURF2/SMURF1 -> the complex of UBA52 group + MFN1 group (ubiquitination)
  TRAF2 -> the complex of UBA52 group + MFN1 group (ubiquitination)
  MARCHF5 -> the complex of UBA52 group + MFN1 group (ubiquitination)
  102989160 [AMBRA1] -> PINK1; HUWE1
  PINK1 -> BCL2L1 (phosphorylation)
  BCL2L1 -| PGAM5
  PGAM5 -| FUNDC1/102983088 [FUNDC1] (dephosphorylation)
  FUNDC1/102983088 [FUNDC1] --- GABARAPL1 group (GABARAPL1, GABARAPL2, GABARAP, MAP1LC3B, MAP1LC3A)
  HUWE1 -> the complex of UBA52 group + MFN1 group (ubiquitination)
  the complex of PINK1 + TOMM40L/TOMM40 + TOMM70 + TOMM20 group (TOMM20, TOMM20L, 102973744 [TOM20], 102990431 [TOM20], 102995098 [TOM20]) + TOMM7 -> SIAH1; ARIH1; BECN2/BECN1
  the complex of PINK1 + TOMM40L/TOMM40 + TOMM70 + TOMM20 group + TOMM7 -> PRKN (phosphorylation)
  ARIH1 -> the complex of UBA52 group + MFN1 group (ubiquitination)
  SIAH1 -> the complex of UBA52 group + MFN1 group (ubiquitination)
  PRKN -> the complex of UBA52 group + MFN1 group (ubiquitination)
  PRKN -| MFN2
  MFN2 --- OPA1
  MUL1 -> the complex of UBA52 group + MFN1 group (ubiquitination)
  TBK1 -> SQSTM1; CALCOCO2; OPTN (phosphorylation)
  CALCOCO2 --- GABARAPL1 group
  SQSTM1 --- GABARAPL1 group
  OPTN --- GABARAPL1 group
  USP8 -> PRKN
  USP15 -| MFN1 group
  MFN1 group --- TAX1BP1; SQSTM1; CALCOCO2; OPTN; NBR1
  TAX1BP1 --- GABARAPL1 group
  NBR1 --- GABARAPL1 group
  USP30 -| MFN1 group
  CSNK2A1 group (CSNK2A1, CSNK2A2, CSNK2B, 102975161 [CSNK2A]) -| FUNDC1/102983088 [FUNDC1] (phosphorylation)
  SRC -| FUNDC1/102983088 [FUNDC1] (phosphorylation)
  ULK1 -> FUNDC1/102983088 [FUNDC1]; BNIP3; BNIP3L (phosphorylation)
  BNIP3L --- GABARAPL1 group
  BNIP3 --- GABARAPL1 group
  EIF2AK3 phosphorylates EIF2S1
  EIF2S1 -> ATF4
  ATF4 => PRKN
  HRAS group (HRAS, KRAS, NRAS, MRAS, RRAS, RRAS2, 102992439 [NRAS]) -> HIF1A (indirect effect)
  HIF1A => BNIP3; BNIP3L
  MAPK9/MAPK10/MAPK8 -> JUN (phosphorylation)
  E2F1 => BNIP3
  RELA =| BNIP3
  BCL2L13 --- GABARAPL1 group
  FKBP8 --- GABARAPL1 group
  MUL1 --- GABARAPL1 group
  SAMM50 --- GABARAPL1 group
  PHB2 --- GABARAPL1 group
  NLRX1 --- GABARAPL1 group
  MTX3/MTX1/MTX2 --- GABARAPL1 group
  FOXO3 -> CITED2
  CITED2 =| BNIP3L
  SP1 => BNIP3L
  TP53 => BNIP3L
  TMEM248 -> RAB5A/RAB5B/RAB5C
  the complex of MON1A/MON1B + CCZ1 -> RAB7A/RAB7B
  PRKN -> MITF; TFEB; TFE3 (indirect effect)
  FIS1 -> TBC1D15/TBC1D17
  TBC1D15/TBC1D17 -> RAB7A/RAB7B

## Genes
  HRAS (102994715): GTPase HRas isoform X2 [K02833]
  UBA52 (102996217): ubiquitin-60S ribosomal protein L40 [K02927]
  RPS27A (102976798): ubiquitin-40S ribosomal protein S27a [K02977]
  102981131: ubiquitin-40S ribosomal protein S27a-like [K02977]
  102995139: ubiquitin-40S ribosomal protein S27a-like [K02977]
  102975161: LOW QUALITY PROTEIN: casein kinase II subunit alpha-like [K03097; EC 2.7.11.1]
  CSNK2A1 (102976104): casein kinase II subunit alpha [K03097; EC 2.7.11.1]
  CSNK2A2 (102992646): casein kinase II subunit alpha' [K03097; EC 2.7.11.1]
  CSNK2B (102976606): casein kinase II subunit beta [K03115]
  TRAF2 (102996185): TNF receptor-associated factor 2 isoform X1 [K03173; EC 2.3.2.27]
  EIF2S1 (102975968): eukaryotic translation initiation factor 2 subunit 1 [K03237]
  ATF4 (102984157): cyclic AMP-dependent transcription factor ATF-4 [K04374]
  MAPK9 (102977417): mitogen-activated protein kinase 9 isoform X1 [K04440; EC 2.7.11.24]
  MAPK10 (102984741): mitogen-activated protein kinase 10 [K04440; EC 2.7.11.24]
  MAPK8 (102996353): mitogen-activated protein kinase 8 isoform X3 [K04440; EC 2.7.11.24]
  JUN (102975458): transcription factor Jun [K04448]
  TP53 (102985658): cellular tumor antigen p53 [K04451]
  SIAH1 (102995617): E3 ubiquitin-protein ligase SIAH1 isoform X1 [K04506; EC 2.3.2.27]
  PRKN (102982022): E3 ubiquitin-protein ligase parkin isoform X1 [K04556; EC 2.3.2.31]
  BCL2L1 (102980439): bcl-2-like protein 1 isoform X1 [K04570]
  SMURF2 (102988231): E3 ubiquitin-protein ligase SMURF2 isoform X1 [K04678; EC 2.3.2.26]
  SMURF1 (102995467): E3 ubiquitin-protein ligase SMURF1 isoform X1 [K04678; EC 2.3.2.26]
  SP1 (102973166): transcription factor Sp1 isoform X1 [K04684]
  RELA (102974198): transcription factor p65 isoform X1 [K04735]
  TBK1 (102994775): serine/threonine-protein kinase TBK1 isoform X1 [K05410; EC 2.7.11.10]
  PINK1 (102994189): serine/threonine-protein kinase PINK1, mitochondrial isoform X1 [K05688; EC 2.7.11.1]
  SRC (102983882): proto-oncogene tyrosine-protein kinase Src isoform X1 [K05704; EC 2.7.10.2]
  MFN2 (102984012): mitofusin-2 isoform X1 [K06030; EC 3.6.5.-]
  SAMM50 (102988196): sorting and assembly machinery component 50 homolog isoform X1 [K07277]
  KRAS (102977125): GTPase KRas isoform X1 [K07827]
  NRAS (102982641): LOW QUALITY PROTEIN: GTPase NRas [K07828]
  102992439: LOW QUALITY PROTEIN: GTPase NRas-like [K07828]
  RRAS (102986000): ras-related protein R-Ras [K07829]
  RRAS2 (102980435): ras-related protein R-Ras2 isoform X1 [K07830]
  MRAS (102974392): ras-related protein M-Ras [K07831]
  RHOT1 (102977435): mitochondrial Rho GTPase 1 [K07870; EC 3.6.5.-]
  RHOT2 (102981313): mitochondrial Rho GTPase 2 [K07871; EC 3.6.5.-]
  RAB5A (102984481): ras-related protein Rab-5A isoform X1 [K07887]
  RAB5B (102973277): ras-related protein Rab-5B [K07888]
  RAB5C (102984866): ras-related protein Rab-5C [K07889]
  RAB7A (102976905): ras-related protein Rab-7a [K07897; EC 3.6.5.2]
  RAB7B (102992683): ras-related protein Rab-7b isoform X3 [K07898]
  HIF1A (102978574): hypoxia-inducible factor 1-alpha [K08268]
  BECN2 (102976886): beclin-2 [K08334]
  BECN1 (102991892): beclin-1 [K08334]
  GABARAPL1 (102973481): gamma-aminobutyric acid receptor-associated protein-like 1 isoform X1 [K08341]
  GABARAPL2 (102994264): gamma-aminobutyric acid receptor-associated protein-like 2 isoform X1 [K08341]
  GABARAP (102996693): gamma-aminobutyric acid receptor-associated protein [K08341]
  UBB (102981926): polyubiquitin-B [K08770]
  EIF2AK3 (102981822): eukaryotic translation initiation factor 2-alpha kinase 3 isoform X1 [K08860; EC 2.7.11.1]
  TFE3 (102996231): transcription factor E3 isoform X2 [K09105]
  FOXO3 (102980970): forkhead box protein O3 isoform X2 [K09408]
  MITF (102988606): microphthalmia-associated transcription factor isoform X3 [K09455]
  FKBP8 (102973759): peptidyl-prolyl cis-trans isomerase FKBP8 isoform X2 [K09574; EC 5.2.1.8]
  MAP1LC3B (102979044): microtubule-associated proteins 1A/1B light chain 3B [K10435]
  MAP1LC3A (102984592): microtubule-associated proteins 1A/1B light chain 3A [K10435]
  HUWE1 (102975202): E3 ubiquitin-protein ligase HUWE1 [K10592; EC 2.3.2.26]
  AMFR (102976214): E3 ubiquitin-protein ligase AMFR [K10636; EC 2.3.2.36]
  MARCHF5 (102985607): E3 ubiquitin-protein ligase MARCHF5 [K10660; EC 2.3.2.27]
  TOMM40L (102988913): mitochondrial import receptor subunit TOM40B isoform X1 [K11518]
  TOMM40 (102995406): mitochondrial import receptor subunit TOM40 homolog [K11518]
  USP8 (102985080): ubiquitin carboxyl-terminal hydrolase 8 isoform X4 [K11839; EC 3.4.19.12]
  USP30 (102992038): ubiquitin carboxyl-terminal hydrolase 30 isoform X1 [K11851; EC 3.4.19.12]
  ARIH1 (102996504): E3 ubiquitin-protein ligase ARIH1 isoform X1 [K11968; EC 2.3.2.31]
  NLRX1 (102992829): NLR family member X1 isoform X1 [K12653]
  VCP (102983921): transitional endoplasmic reticulum ATPase [K13525]
  SQSTM1 (102992889): sequestosome-1 [K14381]
  BNIP3 (102975594): BCL2/adenovirus E1B 19 kDa protein-interacting protein 3 isoform X1 [K15464]
  BNIP3L (102993769): BCL2/adenovirus E1B 19 kDa protein-interacting protein 3-like isoform X1 [K15465]
  BCL2L13 (102991439): Bcl-2-like protein 13 [K15485]
  TFEB (102984342): transcription factor EB [K15590]
  PGAM5 (102985978): serine/threonine-protein phosphatase PGAM5, mitochondrial isoform X1 [K15637; EC 3.1.3.16]
  MUL1 (102985368): mitochondrial ubiquitin ligase activator of NFKB 1 [K15688; EC 2.3.2.27]
  OPA1 (102990394): dynamin-like 120 kDa protein, mitochondrial isoform X1 [K17079; EC 3.6.5.5]
  PHB2 (102986352): prohibitin 2 [K17081]
  E2F1 (102993481): transcription factor E2F1 [K17454]
  TOMM70 (102974593): mitochondrial import receptor subunit TOM70 [K17768]
  102973744: LOW QUALITY PROTEIN: mitochondrial import receptor subunit TOM20 homolog [K17770]
  TOMM20 (102977822): mitochondrial import receptor subunit TOM20 homolog [K17770]
  TOMM20L (102979571): LOW QUALITY PROTEIN: TOMM20-like protein 1 [K17770]
  102990431: mitochondrial import receptor subunit TOM20 homolog [K17770]
  102995098: TOMM20-like protein 1 [K17770]
  TOMM7 (112066891): mitochondrial import receptor subunit TOM7 homolog isoform X2 [K17771]
  MTX3 (102993115): metaxin [K17776]
  MTX1 (102994333): metaxin [K17776]
  MTX2 (102995286): metaxin [K17776]
  ATG9A (102984819): autophagy-related protein 9A isoform X3 [K17907]
  ATG9B (102992287): LOW QUALITY PROTEIN: autophagy-related protein 9B [K17907]
  FIS1 (102993036): mitochondrial fission 1 protein [K17969]
  102989160: activating molecule in BECN1-regulated autophagy protein 1 isoform X1 [K17985]
  FUNDC1 (102981603): FUN14 domain-containing protein 1 isoform X1 [K17986]
  102983088: FUN14 domain-containing protein 1-like [K17986]
  NBR1 (102987453): next to BRCA1 gene 1 protein [K17987]
  TBC1D17 (102976531): TBC1 domain family member 17 isoform X1 [K19945]
  OPTN (102987203): optineurin isoform X3 [K19946]
  TMEM248 (102995435): transmembrane protein 248 isoform X3 [K20131]
  TBC1D15 (102985733): TBC1 domain family member 15 [K20168]
  MON1A (102973657): vacuolar fusion protein MON1 homolog A isoform X2 [K20195]
  MON1B (102987947): vacuolar fusion protein MON1 homolog B [K20195]
  USP15 (102985311): ubiquitin carboxyl-terminal hydrolase 15 isoform X1 [K21343; EC 3.4.19.12]
  TAX1BP1 (102983742): tax1-binding protein 1 [K21347]
  CALCOCO2 (102982505): calcium-binding and coiled-coil domain-containing protein 2 [K21348]
  102977637: LOW QUALITY PROTEIN: mitofusin-1-like [K21356; EC 3.6.5.-]
  MFN1 (102989898): mitofusin-1 [K21356; EC 3.6.5.-]
  ULK1 (102990173): serine/threonine-protein kinase ULK1 [K21357; EC 2.7.11.1]
  CITED2 (102976467): Cbp/p300-interacting transactivator 2 [K21361]
  CCZ1 (102992039): vacuolar fusion protein CCZ1 homolog isoform X1 [K27045]
